Translation factors in Methanoregula formicica SMSP

Genome GCF_000327485.1 (Euryarchaeota); 14 of 21 orthologous groups present.

- SUI1, Translation initiation factor 1 (eIF-1/SUI1) (COG0023): METFOR_RS05340 (WP_015285084.1, 101 aa)
- Efp, Translation elongation factor P (EF-P)/translation initiation factor 5A (eIF-5A) (COG0231): METFOR_RS07430 (WP_015285501.1, 125 aa)
- InfA, Translation initiation factor IF-1 (COG0361): METFOR_RS00195 (WP_048110707.1, 102 aa), METFOR_RS15015 (WP_148277742.1, 113 aa)
- FusA, Translation elongation factor EF-G, a GTPase (COG0480): METFOR_RS13815 (WP_015286777.1, 731 aa)
- InfB, Translation initiation factor IF-2, a GTPase (COG0532): METFOR_RS01780 (WP_015284395.1, 592 aa)
- SUI2, Translation initiation factor 2, alpha subunit (eIF-2alpha) (COG1093): METFOR_RS04990 (WP_015285017.1, 261 aa)
- GCD2, Translation initiation factor 2B subunit, eIF-2B alpha/beta/delta family (COG1184): METFOR_RS01080 (WP_015284262.1, 321 aa)
- eRF1, Peptide chain release factor 1 (eRF1) (COG1503): METFOR_RS13855 (WP_015286785.1, 423 aa)
- GCD7, Translation initiation factor 2, beta subunit (eIF-2beta)/eIF-5 N-terminal domain (COG1601): METFOR_RS13215 (WP_015286656.1, 204 aa)
- TIF6, Translation initiation factor 6 (eIF-6) (COG1976): METFOR_RS05445 (WP_015285105.1, 220 aa)
- EFB1, Translation elongation factor EF-1beta (COG2092): METFOR_RS13155 (WP_015286646.1, 85 aa)
- SelB, Selenocysteine-specific translation elongation factor SelB (COG3276): METFOR_RS00985 (WP_015284242.1, 323 aa)
- TEF1, Translation elongation factor EF-1alpha (GTPase) (COG5256): METFOR_RS12250 (WP_015286468.1, 425 aa)
- GCD11, Translation initiation factor 2, gamma subunit (eIF-2gamma, GTPase) (COG5257): METFOR_RS13980 (WP_048111018.1, 411 aa)
Not found in this genome: TufA (COG0050), Pth (COG0193), PrfA (COG0216), Tsf (COG0264), InfC (COG0290), PrfB (COG1186), PrfC (COG4108)
